Organism: Vigna radiata

Inferred computationally, by protein orthology, from the curated rice pathway; names of forms and residue numbers follow that pathway's proteins.

Steps:

Reaction 1: Glutathione-disulfide reductase
Inputs: GSSG + NADPH + H+
Outputs: 2 GSH + NADP+
Takes place in: cytosol
Enzyme or catalyst: Glutathione-disulfide reductase., glutathione-disulfide reductase (NADPH) activity (EC 1.8.1.7)
Where:
  GSSG = glutathione disulfide(2-)
  GSH = glutathionate(1-)
  Glutathione-disulfide reductase. = any of LOC106770425, LOC106772498
Follows, from another pathway: glutathione peroxidase
Leads on, in another pathway, to: glutathione peroxidase

Genes (2): LOC106770425, LOC106772498

Pathway: Glutathione redox reactions II
Plant Reactome R-VRA-1119298

Part of: Cofactor biosyntheses